# Hepatitis C - Budorcas taxicolor (takin)
KEGG pathway btax05160
Organism: Budorcas taxicolor (takin) (Eukaryotes > Animals > Mammals > Artiodactyla)
Projected from a reference pathway through KEGG orthologs, so not all of it need apply to this organism.
Class: Human Diseases > Infectious disease: viral

Hepatitis C virus (HCV) is a major cause of chronic liver disease. The HCV employ several strategies to perturb host cell immunity. After invasion, HCV RNA genome functions directly as an mRNA in the cytoplasm of the host cell and forms membrane-associated replication complexes along with non-structural proteins. Viral RNA can trigger the RIG-I pathway and interferon production during this process. Translated HCV protein products regulate immune response to inhibit the action of interferon. HCV core and NS5A proteins appear to be the most important molecules with regulatory functions that modulate transcription, cellular proliferation, and apoptosis.

Interactions and regulation (reference wiring, genes placed by orthology)
- 2-5A activates OAS2 group (OAS2, OAS1, 128062104 [OAS], 128062381 [OAS]) and RNASEL.
- RIGI activates MAVS.
- MAVS indirectly activates CHUK/IKBKB/IKBKG.
- MAVS binds TRAF3/128051762 [TRAF3].
- TRAF3/128051762 [TRAF3] indirectly activates the complex of TBK1 + IKBKE.
- The complex of TBK1 + IKBKE activates IRF3/IRF7 by phosphorylation.
- IRF3/IRF7 induces expression of 128052429 [IFNA] group (128052429 [IFNA], 128052430 [IFNA], 128052431 [IFNA], 128052432 [IFNA], 128052433 [IFNA], 128052459 [IFNA], 128052476 [IFNA], 128052682 [IFNA], 128052694 [IFNA], 128052696 [IFNA], 128052697 [IFNA], 128052706 [IFNA], 128052625 [IFNB], 128052626 [IFNB], 128052627 [IFNB], 128052628 [IFNB], 128052635 [IFNB], 128052636 [IFNB], 128052637 [IFNB], 128052638 [IFNB], 128052639 [IFNB], 128052640 [IFNB], 128052652 [IFNB]), IFNG, TNF and CXCL10.
- CHUK/IKBKB/IKBKG phosphorylates NFKBIA.
- NFKB1/RELA dissociates from NFKBIA.
- NFKB1/RELA induces expression of TNF and CXCL10.
- EIF2AK2 activates EIF2S1.
- EIF2AK2 activates CHUK/IKBKB/IKBKG by phosphorylation.
- TLR3 activates TICAM1.
- TICAM1 activates TRAF3/128051762 [TRAF3] and the complex of TRAF6 + RIPK1.
- 128052429 [IFNA] group activates the complex of IFNAR1 + 128055500 [IFNAR2].
- The complex of IFNAR1 + 128055500 [IFNAR2] binds JAK1/TYK2.
- JAK1/TYK2 activates STAT1/STAT2 by phosphorylation.
- STAT1/STAT2 binds IRF9.
- IRF9 induces expression of OAS2 group, EIF2AK2, IRF7, MX1/MX2 and RSAD2.
- SOCS3 inhibits STAT1/STAT2.
- EGF activates EGFR.
- EGFR binds GRB2.
- GRB2 binds SOS2/SOS1.
- SOS2/SOS1 activates HRAS/KRAS/NRAS.
- HRAS/KRAS/NRAS activates BRAF/RAF1/ARAF.
- BRAF/RAF1/ARAF activates MAP2K1/MAP2K2.
- MAP2K1/MAP2K2 activates MAPK3/MAPK1 by phosphorylation.
- PIK3R3 group (PIK3R3, PIK3R2, PIK3R1, PIK3CB, PIK3CD, PIK3CA) activates Phosphatidylinositol-3,4,5-trisphosphate.
- Phosphatidylinositol-3,4,5-trisphosphate activates AKT3/AKT2/AKT1 by phosphorylation.
- AKT3/AKT2/AKT1 inhibits GSK3B, BAD and CDKN1A by phosphorylation.
- GSK3B inhibits CTNNB1.
- PPP2R1B group (PPP2R1B, PPP2R1A, PPP2R2C, PPP2R2B, PPP2R2A, PPP2R2D, PPP2CA, PPP2CB, 128070222 [PPP2R1], 128070224 [PPP2R1]) indirectly inhibits STAT1/STAT2.
- PIAS1 inhibits STAT1/STAT2.
- YWHAQ group (YWHAQ, YWHAB, YWHAZ, YWHAE, YWHAH, YWHAG, 128054333 [YWHAB_Q_Z], 128058395 [YWHAB_Q_Z], 128049733 [YWHAE]) inhibits BRAF/RAF1/ARAF.
- TNF activates TNFRSF1A.
- TNFRSF1A binds TRADD.
- TRADD activates TRAF2 and FADD.
- TRAF2 indirectly activates CHUK/IKBKB/IKBKG.
- CHUK/IKBKB/IKBKG activates NFKBIA.
- FADD activates CASP8.
- CASP8 activates BID and CASP3.
- BID activates BAX and BAK1.
- BAK1 activates 128046227 [CYC] group (128046227 [CYC], 128053843 [CYC], 128053924 [CYC], 128054019 [CYC], 128069489 [CYC]).
- 128046227 [CYC] group activates CASP9.
- CASP9 activates CASP3.
- BAX activates 128046227 [CYC] group.
- TP53/128049822 [TP53] induces expression of CDKN1A.
- CDKN1A inhibits CDK2/CDK4/CDK6.
- CDK2/CDK4/CDK6 activates RB1.
- RB1 dissociates from E2F1/E2F2/E2F3.
- PSME3/128044512 [PSME3] activates the complex of RXRA + NR1H3.
- The complex of RXRA + NR1H3 induces expression of CCND1, CDK4 and MYC.
- The complex of RXRA + PPARA induces expression of CCND1, CDK4 and MYC.
- FASLG activates FAS.
- FAS activates FADD.
- CFLAR inhibits CASP8.
- APAF1 binds CASP9.

Genes
- PIK3CB (128045803): phosphatidylinositol 4,5-bisphosphate 3-kinase catalytic subunit beta isoform [K00922; EC 2.7.1.153]
- PIK3CD (128061813): phosphatidylinositol 4,5-bisphosphate 3-kinase catalytic subunit delta isoform isoform X1 [K00922; EC 2.7.1.153]
- PIK3CA (128068699): phosphatidylinositol 4,5-bisphosphate 3-kinase catalytic subunit alpha isoform [K00922; EC 2.7.1.153]
- RNASEL (128061820): 2-5A-dependent ribonuclease [K01165]
- APAF1 (128048021): apoptotic protease-activating factor 1 [K02084]
- CDK4 (128047322): cyclin-dependent kinase 4 [K02089; EC 2.7.11.22]
- CDK6 (128046639): cyclin-dependent kinase 6 [K02091; EC 2.7.11.22]
- CTNNB1 (128058237): catenin beta-1 [K02105]
- BAD (128068977): bcl2-associated agonist of cell death [K02158]
- BAX (128064207): apoptosis regulator BAX [K02159]
- CASP3 (128068336): caspase-3 [K02187; EC 3.4.22.56]
- CDK2 (128047622): cyclin-dependent kinase 2 isoform X1 [K02206; EC 2.7.11.22]
- FADD (128068641): FAS-associated death domain protein [K02373]
- NFKB1 (128049417): nuclear factor NF-kappa-B p105 subunit isoform X1 [K02580]
- PIK3R3 (128044474): phosphatidylinositol 3-kinase regulatory subunit gamma [K02649]
- PIK3R2 (128050540): phosphatidylinositol 3-kinase regulatory subunit beta [K02649]
- PIK3R1 (128066235): phosphatidylinositol 3-kinase regulatory subunit alpha [K02649]
- HRAS (128068689): GTPase HRas isoform X1 [K02833]
- RIPK1 (128055992): receptor-interacting serine/threonine-protein kinase 1 isoform X1 [K02861; EC 2.7.11.1]
- GSK3B (128043889): glycogen synthase kinase-3 beta isoform X1 [K03083; EC 2.7.11.26]
- SOS2 (128053892): son of sevenless homolog 2 [K03099]
- SOS1 (128055374): son of sevenless homolog 1 [K03099]
- TNF (128056772): tumor necrosis factor [K03156]
- TNFRSF1A (128047668): tumor necrosis factor receptor superfamily member 1A isoform X1 [K03158]
- TRADD (128063092): tumor necrosis factor receptor type 1-associated DEATH domain protein [K03171]
- TRAF2 (128055475): TNF receptor-associated factor 2 [K03173; EC 2.3.2.27]
- 128051762: TNF receptor-associated factor 3 [K03174]
- TRAF3 (128066664): TNF receptor-associated factor 3 [K03174]
- TRAF6 (128060227): TNF receptor-associated factor 6 [K03175; EC 2.3.2.27]
- EIF2S1 (128054117): eukaryotic translation initiation factor 2 subunit 1 [K03237]
- EIF3E (128059250): translation initiation factor 3 subunit E [K03250]
- PPP2R1B (128060694): serine/threonine-protein phosphatase 2A 65 kDa regulatory subunit A beta isoform isoform X1 [K03456]
- PPP2R1A (128063523): serine/threonine-protein phosphatase 2A 65 kDa regulatory subunit A alpha isoform [K03456]
- 128070222: serine/threonine-protein phosphatase 2A 65 kDa regulatory subunit A alpha isoform-like [K03456]
- 128070224: serine/threonine-protein phosphatase 2A 65 kDa regulatory subunit A alpha isoform-like [K03456]
- PPP2R2C (128049472): protein phosphatase 2, regulatory subunit B, gamma isoform X1 [K04354]
- PPP2R2B (128051169): serine/threonine-protein phosphatase 2A 55 kDa regulatory subunit B beta isoform [K04354]
- PPP2R2A (128052002): serine/threonine-protein phosphatase 2A 55 kDa regulatory subunit B alpha isoform [K04354]
- PPP2R2D (128067781): LOW QUALITY PROTEIN: serine/threonine-protein phosphatase 2A 55 kDa regulatory subunit B delta isoform [K04354]
- EGF (128050008): LOW QUALITY PROTEIN: pro-epidermal growth factor [K04357]
- EGFR (128051614): epidermal growth factor receptor isoform X1 [K04361; EC 2.7.10.1]
- GRB2 (128064562): growth factor receptor-bound protein 2 [K04364]
- BRAF (128046969): serine/threonine-protein kinase B-raf isoform X1 [K04365; EC 2.7.11.1]
- RAF1 (128043403): RAF proto-oncogene serine/threonine-protein kinase isoform X1 [K04366; EC 2.7.11.1]
- MAP2K1 (128054045): dual specificity mitogen-activated protein kinase kinase 1 [K04368; EC 2.7.12.2]
- MAP2K2 (128050664): dual specificity mitogen-activated protein kinase kinase 2 [K04369; EC 2.7.12.2]
- MAPK3 (128043958): mitogen-activated protein kinase 3 [K04371; EC 2.7.11.24]
- MAPK1 (128062160): mitogen-activated protein kinase 1 [K04371; EC 2.7.11.24]
- MYC (128059120): myc proto-oncogene protein [K04377]
- PPP2CA (128051757): serine/threonine-protein phosphatase 2A catalytic subunit alpha isoform [K04382; EC 3.1.3.16]
- PPP2CB (128068193): serine/threonine-protein phosphatase 2A catalytic subunit beta isoform [K04382; EC 3.1.3.16]
- FASLG (128061812): tumor necrosis factor ligand superfamily member 6 [K04389]
- FAS (128067871): tumor necrosis factor receptor superfamily member 6 [K04390]
- CASP8 (128064775): caspase-8 [K04398; EC 3.4.22.61]
- CASP9 (128061241): caspase-9 [K04399; EC 3.4.22.62]
- 128049822: LOW QUALITY PROTEIN: cellular tumor antigen p53-like [K04451]
- TP53 (128064672): cellular tumor antigen p53 [K04451]
- AKT3 (128061491): RAC-gamma serine/threonine-protein kinase [K04456; EC 2.7.11.1]
- AKT2 (128063870): RAC-beta serine/threonine-protein kinase [K04456; EC 2.7.11.1]
- AKT1 (128067048): RAC-alpha serine/threonine-protein kinase [K04456; EC 2.7.11.1]
- CHUK (128067677): inhibitor of nuclear factor kappa-B kinase subunit alpha isoform X1 [K04467; EC 2.7.11.10]
- CCND1 (128069030): G1/S-specific cyclin-D1 [K04503]
- IFNG (128048506): interferon gamma [K04687]
- STAT3 (128065049): signal transducer and activator of transcription 3 isoform X1 [K04692]
- IRF9 (128054182): interferon regulatory factor 9 isoform X1 [K04693]
- SOCS3 (128064715): suppressor of cytokine signaling 3 [K04696]
- PIAS1 (128053751): E3 SUMO-protein ligase PIAS1 isoform X1 [K04706; EC 2.3.2.-]
- CFLAR (128066790): CASP8 and FADD-like apoptosis regulator isoform X1 [K04724]
- BID (128047923): BH3-interacting domain death agonist [K04726]
- NFKBIA (128066643): NF-kappa-B inhibitor alpha [K04734]
- RELA (128068546): transcription factor p65 [K04735]
- IFNAR1 (128044048): interferon alpha/beta receptor 1 [K05130]
- 128055500: interferon receptor 2 [K05131]
- TLR3 (128068349): toll-like receptor 3 [K05401]
- TBK1 (128047841): serine/threonine-protein kinase TBK1 [K05410; EC 2.7.11.10]
- IRF3 (128062922): interferon regulatory factor 3 isoform X1 [K05411]
- 128052429: interferon alpha [K05414]
- 128052430: interferon alpha [K05414]
- 128052431: interferon alpha [K05414]
- 128052432: interferon alpha [K05414]
- 128052433: interferon alpha [K05414]
- 128052459: interferon alpha [K05414]
- 128052476: interferon alpha [K05414]
- 128052682: interferon alpha [K05414]
- 128052694: interferon alpha [K05414]
- 128052696: interferon alpha [K05414]
- 128052697: interferon alpha [K05414]
- 128052706: interferon alpha [K05414]
- 128052625: interferon beta [K05415]
- 128052626: interferon beta [K05415]
- 128052627: interferon beta [K05415]
- 128052628: interferon beta [K05415]
- 128052635: interferon beta [K05415]
- 128052636: interferon beta [K05415]
- 128052637: interferon beta [K05415]
- 128052638: interferon beta [K05415]
- 128052639: interferon beta [K05415]
- 128052640: interferon beta [K05415]
- 128052652: interferon beta [K05415]
- TICAM1 (128050916): TIR domain-containing adapter molecule 1 [K05842]
- CLDN15 (128043476): claudin-15 [K06087]
- CLDN19 (128045323): claudin-19 [K06087]
- CLDN12 (128046977): claudin-12 [K06087]
- CLDN20 (128053348): claudin-20 [K06087]
- CLDN1 (128053974): claudin-1 [K06087]
- CLDN11 (128054860): claudin-11 [K06087]
- CLDN14 (128055155): claudin-14 [K06087]
- CLDN8 (128055385): claudin-8 [K06087]
- CLDN18 (128055558): claudin-18 [K06087]
- CLDN17 (128056077): claudin-17 [K06087]
- CLDN16 (128056774): claudin-16 [K06087]
- 128057730: claudin-10 [K06087]
- CLDN10 (128057778): claudin-10 [K06087]
- CLDN25 (128060956): putative claudin-25 [K06087]
- CLDN3 (128062032): claudin-3 [K06087]
- CLDN4 (128062035): claudin-4 [K06087]
- CLDN5 (128062312): claudin-5 [K06087]
- CLDN7 (128065499): claudin-7 [K06087]
- 128068366: putative claudin-24 [K06087]
- 128068371: claudin-22-like [K06087]
- CLDN23 (128068401): claudin-23 [K06087]
- CLDN6 (128069408): claudin-6 [K06087]
- CLDN9 (128069418): claudin-9 [K06087]
- CLDN34 (128069675): claudin-34 [K06087]
- CLDN2 (128070530): claudin-2 [K06087]
- OCLN (128066138): occludin [K06088]
- CD81 (128068801): CD81 antigen [K06508]
- RB1 (128057539): retinoblastoma-associated protein isoform X1 [K06618]
- E2F3 (128056580): transcription factor E2F3 [K06620]
- CDKN1A (128056953): cyclin-dependent kinase inhibitor 1 [K06625]
- 128049733: 14-3-3 protein epsilon-like [K06630]
- YWHAE (128064436): 14-3-3 protein epsilon isoform X1 [K06630]
- 128044512: proteasome activator subunit 3 (PA28 gamma) [K06698]
- PSME3 (128065302): proteasome activator complex subunit 3 [K06698]
- IKBKB (128068238): inhibitor of nuclear factor kappa-B kinase subunit beta isoform X1 [K07209; EC 2.7.11.10]
- IKBKG (128069947): NF-kappa-B essential modulator isoform X1 [K07210]
- IKBKE (128061603): inhibitor of nuclear factor kappa-B kinase subunit epsilon [K07211; EC 2.7.11.10]
- PPARA (128047601): peroxisome proliferator-activated receptor alpha [K07294]
- KRAS (128047937): GTPase KRas [K07827]
- NRAS (128044537): GTPase NRas [K07828]
- RXRA (128056978): retinoic acid receptor RXR-alpha isoform X1 [K08524]
- NR1H3 (128060316): oxysterols receptor LXR-alpha isoform X1 [K08536]
- 128046227: cytochrome c [K08738]
- 128053843: cytochrome c [K08738]
- 128053924: cytochrome c [K08738]
- 128054019: cytochrome c [K08738]
- 128069489: cytochrome c [K08738]
- ARAF (128070468): serine/threonine-protein kinase A-Raf isoform X1 [K08845; EC 2.7.11.1]
- E2F2 (128043619): transcription factor E2F2 [K09389]
- IRF7 (128068703): interferon regulatory factor 7 [K09447]
- JAK1 (128044816): tyrosine-protein kinase JAK1 [K11217; EC 2.7.10.2]
- TYK2 (128050301): non-receptor tyrosine-protein kinase TYK2 isoform X1 [K11219; EC 2.7.10.2]
- STAT1 (128071221): signal transducer and activator of transcription 1-alpha/beta [K11220]
- STAT2 (128047300): signal transducer and activator of transcription 2 isoform X1 [K11221]
- LDLR (128050700): low-density lipoprotein receptor [K12473]
- RIGI (128052481): antiviral innate immune response receptor RIG-I [K12646; EC 5.6.2.6]
- MAVS (128057999): mitochondrial antiviral-signaling protein isoform X1 [K12648]
- CXCL10 (128050033): C-X-C motif chemokine 10 [K12671]
- SCARB1 (128062209): scavenger receptor class B member 1 isoform X1 [K13885]
- BAK1 (128056082): bcl-2 homologous antagonist/killer isoform X1 [K14021]
- OAS2 (128062102): LOW QUALITY PROTEIN: 2'-5'-oligoadenylate synthase 2 [K14216; EC 2.7.7.84]
- 128062104: LOW QUALITY PROTEIN: 2'-5'-oligoadenylate synthase 2-like [K14216; EC 2.7.7.84]
- OAS1 (128062341): 2'-5'-oligoadenylate synthase 1 [K14216; EC 2.7.7.84]
- 128062381: 2'-5'-oligoadenylate synthase 1-like [K14216; EC 2.7.7.84]
- MX1 (128057016): interferon-induced GTP-binding protein Mx [K14754]
- MX2 (128057032): interferon-induced GTP-binding protein Mx [K14754]
- RSAD2 (128056817): radical S-adenosyl methionine domain-containing protein 2 [K15045]
- EIF2AK2 (128056687): interferon-induced, double-stranded RNA-activated protein kinase [K16195; EC 2.7.11.1]
- 128054333: 14-3-3 protein zeta/delta-like [K16197]
- YWHAQ (128055931): 14-3-3 protein theta [K16197]
- YWHAB (128058124): 14-3-3 protein beta/alpha [K16197]
- 128058395: 14-3-3 protein theta-like [K16197]
- YWHAZ (128059098): 14-3-3 protein zeta/delta [K16197]
- YWHAH (128062632): 14-3-3 protein eta [K16198]
- YWHAG (128062952): 14-3-3 protein gamma [K16198]
- E2F1 (128058399): transcription factor E2F1 [K17454]
